Organism: Trifolium pratense
Source: MapMan bin assignment (PLAZA 5.0)

Genes assigned to this bin (4):
TPR.G10480, TPR.G11610, TPR.G2975, TPR.G35657

MapMan bin: RNA processing > RNA surveillance > mRNA deadenylation-dependent decay > mRNA deadenylation > CCR4-NOT complex > component NOT4
Identifier: 16.4.2.1.2.6
Parent bin: RNA processing > RNA surveillance > mRNA deadenylation-dependent decay > mRNA deadenylation > CCR4-NOT complex
